A KEGG organism pathway
Organism: Paenibacillus thiaminolyticus (Prokaryotes > Bacteria > Bacilli > Paenibacillus)
Projected from a reference pathway through KEGG orthologs, so not all of it need apply to this organism.
Only part of this genome's gene assignments is listed here.

Genes
* pfkA (NDS46_20985): 6-phosphofructokinase [K00850; EC 2.7.1.11]
* pnp (NDS46_10955): polyribonucleotide nucleotidyltransferase [K00962; EC 2.7.7.8]
* eno (NDS46_01230): phosphopyruvate hydratase [K01689; EC 4.2.1.11]
* rho (NDS46_00780): transcription termination factor Rho [K03628]
* recQ (NDS46_23360): DNA helicase RecQ [K03654; EC 5.6.2.4]
* hfq (NDS46_17280): host factor-I protein [K03666]
* hfq (NDS46_20220): host factor-I protein [K03666]
* dnaK (NDS46_09035): molecular chaperone DnaK [K04043]
* groL (NDS46_24875): chaperonin GroEL [K04077; EC 5.6.1.7]
* NDS46_20915: DEAD/DEAH box helicase [K05592; EC 5.6.2.7]
* NDS46_28510: DEAD/DEAH box helicase [K05592; EC 5.6.2.7]
* rnr (NDS46_01260): ribonuclease R [K12573; EC 3.1.13.1]
* rny (NDS46_11090): ribonucrease Y [K18682; EC 3.1.-.-]

The pathway described above: RNA degradation - Paenibacillus thiaminolyticus
KEGG pathway pthi03018
Class: Genetic Information Processing > Folding, sorting and degradation
